Organism: Danio rerio

Ligands in cell-cell communication lists:
zgc:198329: listed by ConnectomeDB2025; inferred from the human pair; PMID 11590190, 24743304

Receptor: si:dkey-250k15.10